Molybdopterin biosynthesis in Tolumonas auensis DSM 9187

Genome GCF_000023065.1 (Gammaproteobacteria); 11 of 12 orthologous groups present.

- ModA, ABC-type molybdate transport system, periplasmic component (COG0725): TOLA_RS06140 (WP_012729417.1, 251 aa), TOLA_RS06195 (WP_012729428.1, 238 aa)
- ModB, ABC-type molybdate transport system, permease component (COG4149): TOLA_RS01565 (WP_012728526.1, 225 aa), TOLA_RS06190 (WP_012729427.1, 169 aa)
- ModC, ABC-type molybdate transport system, ATPase component (COG4148): TOLA_RS01560 (WP_012728525.1, 361 aa), TOLA_RS06190 (WP_012729427.1, 169 aa)
- MoaA, GTP 3',8-cyclase MoaA (COG2896; EC 4.1.99.22): TOLA_RS08945 (WP_245534205.1, 327 aa)
- MoaC, Molybdenum cofactor biosynthesis enzyme MoaC (COG0315; EC 4.6.1.17): TOLA_RS08930 (WP_015878838.1, 159 aa)
- MoaE, Molybdopterin synthase catalytic subunit MoaE (COG0314; EC 2.8.1.12): TOLA_RS08920 (WP_015878836.1, 144 aa)
- MoaD, Molybdopterin synthase sulfur carrier subunit MoaD (COG1977; EC 2.8.1.12): TOLA_RS08925 (WP_015878837.1, 80 aa)
- MobA, Molybdopterin-guanine dinucleotide biosynthesis protein A (COG0746; EC 2.7.7.77): TOLA_RS08940 (WP_015878840.1, 194 aa)
- ThiF, Molybdopterin biosynthesis adenylyltransferase (COG0476; EC 2.7.7.80): TOLA_RS05510 (WP_012729301.1, 264 aa), TOLA_RS08950 (WP_015878842.1, 267 aa)
- MoeA, Molybdopterin Mo-transferase (COG0303; EC 2.10.1.1): TOLA_RS08955 (WP_015878843.1, 406 aa)
- MoaB, Molybdopterin adenylyltransferase MoaB/MogA (COG0521; EC 2.7.7.75): TOLA_RS08935 (WP_015878839.1, 170 aa)
Not found in this genome: MobB (COG1763)
